D-alanine biosynthesis in Salisediminibacterium beveridgei

Class: Amino-acid biosynthesis. Proteins placed by automatic annotation (unreviewed entries).

Sub-pathway: D-alanine from L-alanine
Step 1 of 1: alanine racemase (EC 5.1.1.1). Genes: alr (BBEV_2813, A0A1D7QYT0)
  L-alanine = D-alanine [RHEA:20249]
